16bestgem Fragilariopsis cylindrus: adenosine ribonucleotides de novo biosynthesis
Organism: Fragilariopsis cylindrus
3 reactions and 25 genes.

- ATP + AMP <=> 2 ADP in the cytosol. adenylate kinase, encoded by (FRACYDRAFT_195388) or (FRACYDRAFT_154303) or (FRACYDRAFT_232023) or (FRACYDRAFT_205600) or (FRACYDRAFT_170331) or (FRACYDRAFT_143564 and FRACYDRAFT_153439) or (FRACYDRAFT_218338) or (FRACYDRAFT_160895) or (FRACYDRAFT_274749) or (FRACYDRAFT_167852) or (FRACYDRAFT_191760) or (FRACYDRAFT_212895) or (FRACYDRAFT_188982) or (FRACYDRAFT_263231) or (FRACYDRAFT_264183) or (FRACYDRAFT_184681 and FRACYDRAFT_260997 and FRACYDRAFT_238238) or (FRACYDRAFT_260201 and FRACYDRAFT_242344).
- IMP + L-aspartate + GTP => N6-(1,2-dicarboxyethyl)AMP + phosphate + GDP + 2 H+ in the cytosol. adenylosuccinate synthetase, encoded by FRACYDRAFT_207280.
- N6-(1,2-dicarboxyethyl)AMP => AMP + fumarate in the cytosol. Adenylosuccinate lyase, encoded by (FRACYDRAFT_167203) or (FRACYDRAFT_247975 and FRACYDRAFT_235768).